Tetrahydrofolate interconversion in Proteus mirabilis HI4320

Class: One-carbon metabolism. Proteins placed by automatic annotation (unreviewed entries).

Member: methylenetetrahydrofolate reductase (NADH) (EC 1.5.1.54); methylenetetrahydrofolate reductase [NAD(P)H] (EC 1.5.1.20). Genes: metF (PMI2932, B4EZN4)
  (6S)-5-methyl-5,6,7,8-tetrahydrofolate + NAD(+) = (6R)-5,10-methylene-5,6,7,8-tetrahydrofolate + NADH + H(+) [RHEA:19821]
